A KEGG organism pathway
Organism: Lutzomyia longipalpis (Eukaryotes > Animals > Insects > Diptera)
Derived from the reference map by orthology, which does not show that the pathway is active here.
Only part of this genome's gene assignments is listed here.

[Reaction sequence 1]
1) [Protein]-L-serine => (Xyl)1 (Ser)1. UDP-D-xylose + [Protein]-L-serine <=> UDP + G00154 (R05925, EC 2.4.2.26). Catalysed by protein xylosyltransferase: oxt (129791569).
2) (Xyl)1 (Ser)1 => (Gal)1 (Xyl)1 (Ser)1. UDP-D-galactose + G00154 <=> UDP + G00155 (R05926, EC 2.4.1.133). Catalysed by xylosylprotein 4-beta-galactosyltransferase: beta4GalT7 (129787020).
3) (Gal)1 (Xyl)1 (Ser)1 => (Gal)2 (Xyl)1 (Ser)1. UDP-D-galactose + G00155 <=> UDP + G00156 (R05927, EC 2.4.1.134). Catalysed by galactosylxylosylprotein 3-beta-galactosyltransferase: beta3GalTII (129788883).
4) (Gal)2 (Xyl)1 (Ser)1 => (Gal)2 (GlcA)1 (Xyl)1 (Ser)1. UDP-D-glucuronate + G00156 <=> UDP + G00157 (R05928, EC 2.4.1.135). Catalysed by galactosylgalactosylxylosylprotein 3-beta-glucuronosyltransferase 3: GlcAT-I (129796497).

[Reaction sequence 2]
1) (Gal)2 (GlcA)1 (Xyl)1 (Ser)1 => (Gal)2 (GalNAc)1 (GlcA)1 (Xyl)1 (Ser)1. UDP-N-acetyl-D-galactosamine + G00157 <=> UDP + G00158 (R05929, EC 2.4.1.174). Catalysed by chondroitin sulfate N-acetylgalactosaminyltransferase 1/2: Csgalnact (129792392).
2) (Gal)2 (GalNAc)1 (GlcA)1 (Xyl)1 (Ser)1 => (Gal)2 (GalNAc)1 (GlcA)2 (Xyl)1 (Ser)1. UDP-D-glucuronate + G00158 <=> UDP + G00159 (R05931, EC 2.4.1.226). Catalysed by chondroitin polymerizing factor: Chpf (129790167); chondroitin sulfate synthase: Chsy (129788611).
3) (Gal)2 (GalNAc)1 (GlcA)2 (Xyl)1 (Ser)1 => (Gal)2 (GalNAc)2 (GlcA)2 (Xyl)1 (Ser)1. UDP-N-acetyl-D-galactosamine + G00159 <=> UDP + G00160 (R05932, EC 2.4.1.175). Catalysed by chondroitin polymerizing factor: Chpf; chondroitin sulfate synthase: Chsy.

[Other genes on the map]
129792958: carbohydrate sulfotransferase 11 [K01017; EC 2.8.2.5]
129789911: chondroitin 6-sulfotransferase 3 [K01020; EC 2.8.2.17]

Name of this pathway: Glycosaminoglycan biosynthesis - chondroitin sulfate / dermatan sulfate - Lutzomyia longipalpis
KEGG pathway lll00532
Class: Metabolism > Glycan biosynthesis and metabolism

[Modules complete in this genome]
Glycosaminoglycan biosynthesis, linkage tetrasaccharide (M00057)
Glycosaminoglycan biosynthesis, chondroitin sulfate backbone (M00058)
